Cysteine Metabolism in Erythrobacter longus DSM 6997
Subsystem of EMBL GEMs Erythrobacter longus DSM 6997, a genome-scale metabolic model of Erythrobacter longus DSM 6997. It holds 14 reactions and 22 genes.
The model file names no subsystems; reactions are grouped by the subsystem or pathway that their identifiers have in BiGG, VMH, KEGG or MetaCyc, so a group may be only a fragment of its pathway.

reaction | equation | compartment | EC | gene rule | PMID
AMPTASECG: Alanyl aminopeptidase (cys-gly) | Cys-Gly + H2O -> L-Cysteine + Glycine | cytosol | 3.4.13.18 | WP_034958344.1 or WP_034958485.1 or WP_034959382.1 or WP_034959832.1 or WP_034960738.1 | -
AHSERL4: Cysteine synthase  Thiosulfate | O-Acetyl-L-serine + Reduced thioredoxin + Thiosulfate <-> Acetate + L-Cysteine + H+ + Sulfite + Oxidized thioredoxin | cytosol | 2.5.1.47, 2.5.1.49, 4.2.99.8 | WP_034957669.1 | -
CYSDS: Cysteine Desulfhydrase | L-Cysteine + H2O -> Hydrogen sulfide + Ammonium + Pyruvate | cytosol | 4.4.1.8 | WP_034958510.1 or WP_034959871.1 | -
CYSS: Cysteine synthase | O-Acetyl-L-serine + Hydrogen sulfide -> Acetate + L-Cysteine + H+ | cytosol | 2.5.1.65 | WP_034957669.1 or WP_034959841.1 | -
CYSDSF: Cysteine desulfurase | L-Cysteine -> L-Alanine + Sulfur | cytosol | - | WP_034959382.1 | -
CYSS_2: Cysteine synthase | O-Acetyl-L-serine + Hydrogen sulfide -> Acetate + L-Cysteine | cytosol | 2.5.1.47, 2.5.1.65 | WP_034957669.1 | -
SULR: Sulfite reductase  NADPH2 | 5 H+ + 3 NADPH + Sulfite -> 3 H2O + Hydrogen sulfide + 3 NADP+ | cytosol | 1.8.1.2 | - | -
SADT2: Sulfate adenyltransferase | ATP + GTP + H2O + Sulfate -> Adenosine 5'-phosphosulfate + GDP + Phosphate + Diphosphate | cytosol | 2.7.7.4 | WP_034958172.1 or (WP_034960678.1 and WP_034960679.1) or (WP_034960679.1 and WP_034962390.1) | -
ADSK: Adenylyl-sulfate kinase | Adenosine 5'-phosphosulfate + ATP -> ADP + H+ + 3'-Phosphoadenylyl sulfate | cytosol | 2.7.1.25 | WP_034962176.1 | -
PAPSR: Phosphoadenylyl-sulfate reductase (thioredoxin) | 3'-Phosphoadenylyl sulfate + Reduced thioredoxin -> 2 H+ + Adenosine 3',5'-bisphosphate + Sulfite + Oxidized thioredoxin | cytosol | 1.8.4.8 | WP_034957511.1 or WP_051699103.1 | -
BPNT: 3',5'-bisphosphate nucleotidase | H2O + Adenosine 3',5'-bisphosphate -> AMP + Phosphate | cytosol | 3.1.3.7 | WP_034959707.1 or WP_034960656.1 | -
PAPSR2: Phosphoadenylyl-sulfate reductase (glutaredoxin) | Glutaredoxin (reduced) + 3'-Phosphoadenylyl sulfate -> Glutaredoxin (oxidized) + 2 H+ + Adenosine 3',5'-bisphosphate + Sulfite | cytosol | 1.8.4.8 | WP_034957758.1 or WP_034960834.1 | -
SERAT: Serine O-acetyltransferase | Acetyl-CoA + L-Serine <-> O-Acetyl-L-serine + CoA | cytosol | 2.3.1.30 | WP_081853210.1 | -
SLCYSS: O-acetyl-L-serine sulfhydrylase | O-Acetyl-L-serine + Thiosulfate -> Acetate + S-Sulfo-L-cysteine | cytosol | 2.5.1.47 | WP_034957669.1 or WP_034961175.1 | -

Genes: WP_034962176.1, WP_034957669.1, WP_034958344.1, WP_034958485.1, WP_034959382.1, WP_034959832.1, WP_034960738.1, WP_034959707.1, WP_034960656.1, WP_034958510.1, WP_034959871.1, WP_034959841.1, WP_034957511.1, WP_051699103.1, WP_034957758.1, WP_034960834.1, WP_034958172.1, WP_034960678.1, WP_034960679.1, WP_034962390.1, WP_081853210.1, WP_034961175.1